# Lipopolysaccharide biosynthesis - Shewanella psychrophila
KEGG pathway spsw00540
Organism: Shewanella psychrophila (Prokaryotes > Bacteria > other Gammaproteobacteria > Shewanella)
Derived from the reference map by orthology, which does not show that the pathway is active here.
Class: Metabolism > Glycan biosynthesis and metabolism

KDO2-lipid A biosynthesis, Raetz pathway, LpxL-LpxM type (module M00060, complete in this genome):
Step 1: UDP-N-acetyl-alpha-D-glucosamine => UDP-3-O-(3-hydroxytetradecanoyl)-N-acetylglucosamine. (3R)-3-Hydroxytetradecanoyl-[acyl-carrier protein] + UDP-N-acetyl-alpha-D-glucosamine <=> Acyl-carrier protein + UDP-3-O-(3-hydroxytetradecanoyl)-N-acetylglucosamine (R04567, EC 2.3.1.129). Catalysed by UDP-N-acetylglucosamine acyltransferase: Sps_02120.
Step 2: UDP-3-O-(3-hydroxytetradecanoyl)-N-acetylglucosamine => UDP-3-O-(3-hydroxytetradecanoyl)-D-glucosamine. UDP-3-O-(3-hydroxytetradecanoyl)-N-acetylglucosamine + H2O <=> UDP-3-O-(3-hydroxytetradecanoyl)-D-glucosamine + Acetate (R04587, EC 3.5.1.108). Catalysed by UDP-3-O-[3-hydroxymyristoyl] N-acetylglucosamine deacetylase: Sps_03267.
Step 3: UDP-3-O-(3-hydroxytetradecanoyl)-D-glucosamine => UDP-2,3-bis(3-hydroxytetradecanoyl)glucosamine. UDP-3-O-(3-hydroxytetradecanoyl)-D-glucosamine + (3R)-3-Hydroxytetradecanoyl-[acyl-carrier protein] <=> UDP-2,3-bis(3-hydroxytetradecanoyl)glucosamine + Acyl-carrier protein (R04550, EC 2.3.1.191). Catalysed by UDP-3-O-[3-hydroxymyristoyl] glucosamine N-acyltransferase: Sps_02122.
Step 4: UDP-2,3-bis(3-hydroxytetradecanoyl)glucosamine => Lipid X. UDP-2,3-bis(3-hydroxytetradecanoyl)glucosamine + H2O <=> UMP + Lipid X (R04549, EC 3.6.1.54). Catalysed by UDP-2,3-diacylglucosamine hydrolase: Sps_01890.
Step 5: UDP-2,3-bis(3-hydroxytetradecanoyl)glucosamine + Lipid X => Lipid A disaccharide. UDP-2,3-bis(3-hydroxytetradecanoyl)glucosamine + Lipid X <=> UDP + Lipid A disaccharide (R04606, EC 2.4.1.182). Catalysed by lipid-A-disaccharide synthase: Sps_02119.
Step 6: Lipid A disaccharide => 2,3,2'3'-Tetrakis(3-hydroxytetradecanoyl)-D-glucosaminyl-1,6-beta-D-glucosamine 1,4'-bisphosphate. ATP + Lipid A disaccharide <=> ADP + 2,3,2'3'-Tetrakis(3-hydroxytetradecanoyl)-D-glucosaminyl-1,6-beta-D-glucosamine 1,4'-bisphosphate (R04657, EC 2.7.1.130). Catalysed by tetraacyldisaccharide 4'-kinase: Sps_01643.
Step 7: 2,3,2'3'-Tetrakis(3-hydroxytetradecanoyl)-D-glucosaminyl-1,6-beta-D-glucosamine 1,4'-bisphosphate => 3-Deoxy-D-manno-octulosonyl-lipid IV(A). 2,3,2'3'-Tetrakis(3-hydroxytetradecanoyl)-D-glucosaminyl-1,6-beta-D-glucosamine 1,4'-bisphosphate + CMP-3-deoxy-D-manno-octulosonate <=> 3-Deoxy-D-manno-octulosonyl-lipid IV(A) + CMP (R04658, EC 2.4.99.12). Catalysed by 3-deoxy-D-manno-octulosonic-acid transferase: Sps_00145.
Step 8: 3-Deoxy-D-manno-octulosonyl-lipid IV(A) => KDO2-lipid IVA. 3-Deoxy-D-manno-octulosonyl-lipid IV(A) + CMP-3-deoxy-D-manno-octulosonate <=> KDO2-lipid IVA + CMP (R05074, EC 2.4.99.13). Catalysed by 3-deoxy-D-manno-octulosonic-acid transferase: Sps_00145.
Step 9: KDO2-lipid IVA => Lauroyl-KDO2-lipid IV(A). Dodecanoyl-[acyl-carrier protein] + KDO2-lipid IVA <=> Lauroyl-KDO2-lipid IV(A) + Acyl-carrier protein (R05146, EC 2.3.1.241). Catalysed by Kdo2-lipid IVA lauroyltransferase/acyltransferase: Sps_02807.
Step 10: Lauroyl-KDO2-lipid IV(A) => KDO2-lipid A. Tetradecanoyl-[acp] + Lauroyl-KDO2-lipid IV(A) <=> KDO2-lipid A + Acyl-carrier protein (R05075, EC 2.3.1.243). Catalysed by lauroyl-Kdo2-lipid IVA myristoyltransferase: Sps_01329.

Further reactions:
  1-Dephospho-KDO2-lipid A => 1-PEtN-KDO2-lipid A. Phosphatidylethanolamine + 1-Dephospho-KDO2-lipid A <=> Diacylglycerol + 1-PEtN-KDO2-lipid A (R12202, EC 2.7.8.43). Catalysed by lipid A ethanolaminephosphotransferase: Sps_01115.
  4'-Dephosphorylated 1-PEtN-KDO-lipid A => H. pylori KDO-lipid A. 4'-Dephosphorylated 1-PEtN-KDO-lipid A + H2O <=> H. pylori KDO-lipid A + (R)-3-(Tetradecanoyloxy)hexadecanoic acid (R12204, EC 3.1.1.-). Catalysed by lipid A 3-O-deacylase: Sps_02171, Sps_03883.
  Lipid IVB => Deacyl-lipid IVB. Lipid IVB + H2O <=> Deacyl-lipid IVB + (R)-3-Hydroxymyristic acid (R12198, EC 3.1.1.-). Catalysed by lipid A 3-O-deacylase: Sps_04552.
  2,3,2'3'-Tetrakis(3-hydroxytetradecanoyl)-D-glucosaminyl-1,6-beta-D-glucosamine 1,4'-bisphosphate => Deacyl-lipid IVA. 2,3,2'3'-Tetrakis(3-hydroxytetradecanoyl)-D-glucosaminyl-1,6-beta-D-glucosamine 1,4'-bisphosphate + H2O <=> Deacyl-lipid IVA + (R)-3-Hydroxymyristic acid (R12199, EC 3.1.1.-). Catalysed by lipid A 3-O-deacylase: Sps_04552.
  3-Deoxy-D-manno-octulosonyl-lipid IV(A) => 4-O-Phospho-alpha-Kdo-(2->6)-lipid IVA. 3-Deoxy-D-manno-octulosonyl-lipid IV(A) + ATP <=> 4-O-Phospho-alpha-Kdo-(2->6)-lipid IVA + ADP (R09767, EC 2.7.1.166). Catalysed by 3-deoxy-D-manno-octulosonic acid kinase: Sps_00146.
  (9Z)-Hexadec-9-enoyl-KDO2-lipid IV(A) => Palmitoleoyl-myristoyl-KDO2-lipid A. Tetradecanoyl-[acp] + (9Z)-Hexadec-9-enoyl-KDO2-lipid IV(A) <=> Palmitoleoyl-myristoyl-KDO2-lipid A + Acyl-carrier protein (R12197, EC 2.3.1.243). Catalysed by lauroyl-Kdo2-lipid IVA myristoyltransferase: Sps_01329.
  KDO2-lipid A => KDO2-lipid A 1-(2-aminoethyl diphosphate). Phosphatidylethanolamine + KDO2-lipid A <=> Diacylglycerol + KDO2-lipid A 1-(2-aminoethyl diphosphate) (R11555, EC 2.7.8.43). Catalysed by lipid A ethanolaminephosphotransferase: Sps_01115.
  KDO2-lipid A 1-(2-aminoethyl diphosphate) => KDO2-lipid A 1,4'-bis(2-aminoethyl diphosphate). Phosphatidylethanolamine + KDO2-lipid A 1-(2-aminoethyl diphosphate) <=> Diacylglycerol + KDO2-lipid A 1,4'-bis(2-aminoethyl diphosphate) (R11557, EC 2.7.8.43). Catalysed by lipid A ethanolaminephosphotransferase: Sps_01115.
  KDO2-lipid A => 3'-O-Deacylated KDO2-lipid A. KDO2-lipid A + H2O <=> 3'-O-Deacylated KDO2-lipid A + (R)-3-(Tetradecanoyloxy)tetradecanoic acid (R12196, EC 3.1.1.-). Catalysed by lipid A 3-O-deacylase: Sps_02171, Sps_03883.
  Octadecanoyl-[acyl-carrier protein] + H. pylori KDO2-lipid IVA <=> Stearoyl-KDO2-lipid IVA + Acyl-carrier protein (R12193, EC 2.3.1.-). Catalysed by Kdo2-lipid IVA lauroyltransferase/acyltransferase: Sps_02807.
  3-Deoxy-D-manno-octulosonyl-lipid IV(A) + CMP-3-deoxy-D-manno-octulosonate <=> Di[3-deoxy-D-manno-octulosonyl]-lipid IV(A) + CMP (R06285, EC 2.4.99.13). Catalysed by 3-deoxy-D-manno-octulosonic-acid transferase: Sps_00145.

Modules complete in this genome:
  KDO2-lipid A biosynthesis, Raetz pathway, LpxL-LpxM type (M00060)
